Organism: Trypanosoma brucei brucei TREU927. Proteins placed by automatic annotation (unreviewed entries).

Member: tRNA carboxymethyluridine synthase (EC 2.3.1.311). Genes: Tb08.26E13.510 (Q57X05), Tb08.28L1.330 (Q57YY2)
  uridine(34) in tRNA + acetyl-CoA + S-adenosyl-L-methionine + H2O = 5-(carboxymethyl)uridine(34) in tRNA + 5'-deoxyadenosine + L-methionine + CoA + 2 H(+) [RHEA:61020]
Other members. Genes: Tb11.22.0008 (Q386S6), Tb10.6k15.1850 (Q38AA3), Tb04.29M18.80 (Q583L0)

Pathway: 5-methoxycarbonylmethyl-2-thiouridine-tRNA biosynthesis (trna modification) in Trypanosoma brucei brucei TREU927.
